One subsystem of AGORA2 Klebsiella oxytoca ERR2221335, a genome-scale metabolic model of Klebsiella oxytoca ERR2221335, version 2.01: 4 reactions and 2 genes.
Reactions are grouped by the subsystem they have in other AGORA2 strains.

1. salicylate,NADH:oxygen oxidoreductase, EC 1.14.13.1
   4-Hydroxymethylsalicylate + 2 proton + Nicotinamide adenine dinucleotide - reduced + O2 => 4-Hydroxymethylcatechol + Carbon dioxide + Water + Nicotinamide adenine dinucleotide  (cytoplasm)
   Genes: ERR2221335.contigs.RAST.CDS.431
   MetaNetX MNXR74932

2. salicylate,NADH:oxygen oxidoreductase, EC 1.14.13.1
   2 proton + m-Cresotic acid + Nicotinamide adenine dinucleotide - reduced + O2 => 4-Methylcatechol + Carbon dioxide + Water + Nicotinamide adenine dinucleotide  (cytoplasm)
   Genes: ERR2221335.contigs.RAST.CDS.431
   MetaNetX MNXR60327

3. Acetyl-CoA:acetoacetyl-CoA transferase, alpha subunit (EC 2.8.3.8), EC 2.8.3.-
   Naphthyl-2-methyl-succinic acid + Succinyl-CoA <=> Naphthyl-2-methyl-succinyl-CoA + Succinate  (cytoplasm)
   Genes: unknown gene and ERR2221335.contigs.RAST.CDS.3536
   MetaNetX MNXR74912

4. salicylate,NADH:oxygen oxidoreductase, EC 1.14.13.1
   3-Methylsalicylate + 2 proton + Nicotinamide adenine dinucleotide - reduced + O2 => 3-Methylcatechol + Carbon dioxide + Water + Nicotinamide adenine dinucleotide  (cytoplasm)
   Genes: ERR2221335.contigs.RAST.CDS.431
   MetaNetX MNXR60320

Subsystem: Naphthalene degradation